External stimuli response > symbiont > lipid biosynthesis
Setaria italica, MapMan bin assignment (PLAZA 5.0)

Identifier: 26.10.3
Parent bin: External stimuli response > symbiont
Child terms with annotated genes: External stimuli response > symbiont > lipid biosynthesis > palmitoyl-ACP thioesterase (FatM) (1); External stimuli response > symbiont > lipid biosynthesis > glycerol-3-phosphate acyl transferase (RAM2) (2)

External stimuli response > symbiont > lipid biosynthesis > palmitoyl-ACP thioesterase (FatM) (1):
Seita.5G175400

External stimuli response > symbiont > lipid biosynthesis > glycerol-3-phosphate acyl transferase (RAM2) (2):
- Seita.9G101700
- Seita.9G261200
